# Phytohormone action > strigolactone > biosynthesis > carotenoid cleavage dioxygenase (CCD8)

Organism: Solanum lycopersicum
Source: MapMan bin assignment (PLAZA 5.0)

Genes assigned to this bin (1):
- LOC101254620 (carotenoid cleavage dioxygenase 8, chloroplastic-like)

Identifier: 11.9.1.3
Parent bin: Phytohormone action > strigolactone > biosynthesis
